Gut microbiome atlas model msp_0018: Inositol phosphate metabolism
Organism: Eisenbergiella massiliensis (metagenomic species pangenome msp_0018)
3 reactions.
The model file names no subsystems; reactions are grouped by the subsystem or pathway that their identifiers have in BiGG, VMH, KEGG or MetaCyc, so a group may be only a fragment of its pathway.

1. myo-Inositol 1-phosphate phosphahydrolase (rxn00881), EC 3.1.3.25
   H2O + Inositol 1-phosphate => Phosphate + H+ + L-Inositol  (cytosol)

2. myo-Inositol 4-phosphate phosphahydrolase (rxn00882), EC 3.1.3.25
   H2O + Inositol 4-phosphate => Phosphate + H+ + L-Inositol  (cytosol)

3. 2,4,6/3,5-Pentahydroxycyclohexanone hydro-lyase (rxn02007), EC 4.2.1.44
   2-Inosose => H2O + DKDI  (cytosol)